MapMan bin: Nutrient uptake > metal homeostasis > iron > regulation > bHLH-IVa-class iron homeostasis regulator
Species: Durio zibethinus
Database: MapMan bin assignment (PLAZA 5.0)
Identifier: 25.4.2.1.7
Parent bin: Nutrient uptake > metal homeostasis > iron > regulation

Genes assigned to this bin (8):
- Duzib147G1159
- Duzib132G0333
- Duzib147G0694
- Duzib052G0020
- Duzib264G0164
- Duzib187G1614
- Duzib187G1813
- Duzib264G0241
